One subsystem of Path2Models BMID000000140345, a genome-scale metabolic model of Meleagris gallopavo: 4 reactions and 4 genes.
The model assigns no subsystems; reactions are grouped by the KEGG pathway of their KEGG reaction, so a group may be only a fragment of its pathway. Arrows are two-way because the pipeline did not curate directions.

- H2O + L-glutamine zwitterion <-> NH4(+) + L-glutamate in the intracellular. L-Glutamine amidohydrolase (EC 1.4.1.13, 1.4.7.1, 3.5.1.2, 3.5.1.38, 4.3.3.6, 6.3.5.4, 6.3.5.5), encoded by GLS or LOC100539008 or GLUL.
- H2O + NAD(+) + L-glutamate <-> H(+) + NADH(2-) + NH4(+) + 2-oxoglutarate in the intracellular. L-glutamate:NAD+ oxidoreductase (deaminating) (EC 1.4.1.2, 1.4.1.3, 1.4.1.4), encoded by GLUD1.
- H2O + NADP(+) + L-glutamate <-> H(+) + NH4(+) + 2-oxoglutarate + NADPH in the intracellular. L-Glutamate:NADP+ oxidoreductase (deaminating) (EC 1.4.1.13, 1.4.1.2, 1.4.1.3, 1.4.1.4), encoded by GLUD1.
- NH4(+) + D-glutamate <-> D-glutamine + H2O in the intracellular. D-Glutamine amidohydrolase (EC 3.5.1.2, 3.5.1.35, 3.5.1.38), encoded by GLS.

Genes: GLUD1, GLS, LOC100539008, GLUL

Subsystem: D-Glutamine and D-glutamate metabolism